Organism: Manihot esculenta
Source: PlantRegMap
Method: promoter scan with the factor's binding motif, no further support

Genes with the motif in their promoter (741):
Manes.01G000800, Manes.01G005800, Manes.01G007500, Manes.01G013400, Manes.01G017900, Manes.01G021400, Manes.01G021500, Manes.01G029000, Manes.01G031700, Manes.01G047000, Manes.01G047300, Manes.01G050500, Manes.01G066800, Manes.01G067600, Manes.01G068200, Manes.01G073900, Manes.01G077000, Manes.01G084300, Manes.01G095600, Manes.01G097500, Manes.01G102900, Manes.01G109100, Manes.01G110700, Manes.01G112300, Manes.01G117800,
Manes.01G132700, Manes.01G132800, Manes.01G136500, Manes.01G136600, Manes.01G143100, Manes.01G144200, Manes.01G145000, Manes.01G152900, Manes.01G153400, Manes.01G156400, Manes.01G164000, Manes.01G164100, Manes.01G170900, Manes.01G173400, Manes.01G179100, Manes.01G181900, Manes.01G185200, Manes.01G186500, Manes.01G190100, Manes.01G191100, Manes.01G197100, Manes.01G197500, Manes.01G197700, Manes.01G199100, Manes.01G201200,
Manes.01G203000, Manes.01G205000, Manes.01G206900, Manes.01G208100, Manes.01G211900, Manes.01G213000, Manes.01G216700, Manes.01G216800, Manes.01G216900, Manes.01G219200, Manes.01G223400, Manes.01G223600, Manes.01G227700, Manes.01G228300, Manes.01G234900, Manes.01G239500, Manes.01G240400, Manes.01G243800, Manes.01G246500, Manes.01G250800, Manes.01G251700, Manes.01G252900, Manes.01G269200, Manes.01G270000, Manes.01G274100,
Manes.02G000400, Manes.02G000600, Manes.02G006200, Manes.02G006700, Manes.02G007200, Manes.02G007300, Manes.02G017300, Manes.02G025800, Manes.02G038500, Manes.02G038600, Manes.02G039200, Manes.02G039300, Manes.02G048900, Manes.02G051200, Manes.02G052200, Manes.02G052700, Manes.02G054900, Manes.02G060300, Manes.02G062800, Manes.02G063200, Manes.02G075700, Manes.02G080000, Manes.02G081400, Manes.02G092800, Manes.02G096500,
Manes.02G101100, Manes.02G103700, Manes.02G105200, Manes.02G105800, Manes.02G107500, Manes.02G108500, Manes.02G112800, Manes.02G113100, Manes.02G114300, Manes.02G115000, Manes.02G119800, Manes.02G120300, Manes.02G121100, Manes.02G124700, Manes.02G139700, Manes.02G141000, Manes.02G142800, Manes.02G156200, Manes.02G156300, Manes.02G169100, Manes.02G169500, Manes.02G170600, Manes.02G174800, Manes.02G178900, Manes.02G185100,
Manes.02G188600, Manes.02G190300, Manes.02G194100, Manes.02G195800, Manes.02G198800, Manes.02G215200, Manes.02G224400, Manes.02G224500, Manes.03G004200, Manes.03G013600, Manes.03G018700, Manes.03G021700, Manes.03G024500, Manes.03G026500, Manes.03G032000, Manes.03G035000, Manes.03G040400, Manes.03G048400, Manes.03G055300, Manes.03G058900, Manes.03G060600, Manes.03G080500, Manes.03G084900, Manes.03G095700, Manes.03G102800,
Manes.03G104400, Manes.03G105800, Manes.03G114100, Manes.03G116100, Manes.03G116700, Manes.03G132600, Manes.03G140100, Manes.03G146700, Manes.03G148800, Manes.03G152800, Manes.03G159000, Manes.03G162000, Manes.03G166700, Manes.03G172200, Manes.03G175300, Manes.03G176100, Manes.03G180900, Manes.03G187000, Manes.03G191900, Manes.03G194800, Manes.03G195200, Manes.03G196000, Manes.03G197900, Manes.03G201100, Manes.03G202200,
Manes.03G210500, Manes.04G003400, Manes.04G006900, Manes.04G007900, Manes.04G010100, Manes.04G015700, Manes.04G018700, Manes.04G020900, Manes.04G021200, Manes.04G024800, Manes.04G027000, Manes.04G027800, Manes.04G034300, Manes.04G035400, Manes.04G045800, Manes.04G049800, Manes.04G051000, Manes.04G055400, Manes.04G064800, Manes.04G069000, Manes.04G071000, Manes.04G077600, Manes.04G078800, Manes.04G080100, Manes.04G084700,
Manes.04G097500, Manes.04G099000, Manes.04G099200, Manes.04G108400, Manes.04G109800, Manes.04G109900, Manes.04G113500, Manes.04G117100, Manes.04G120400, Manes.04G124400, Manes.04G130700, Manes.04G136400, Manes.04G138500, Manes.04G141000, Manes.04G146400, Manes.04G147100, Manes.04G152000, Manes.04G155100, Manes.04G157100, Manes.04G157900, Manes.04G162200, Manes.04G163100, Manes.04G165700, Manes.05G000200, Manes.05G005400,
Manes.05G006300, Manes.05G013900, Manes.05G016900, Manes.05G020500, Manes.05G022300, Manes.05G022800, Manes.05G029000, Manes.05G042200, Manes.05G044100, Manes.05G049400, Manes.05G050300, Manes.05G058700, Manes.05G058800, Manes.05G061300, Manes.05G061800, Manes.05G062300, Manes.05G080800, Manes.05G082800, Manes.05G084900, Manes.05G095400, Manes.05G096700, Manes.05G106800, Manes.05G107300, Manes.05G110300, Manes.05G113300,
Manes.05G116400, Manes.05G117300, Manes.05G122100, Manes.05G125800, Manes.05G125900, Manes.05G127200, Manes.05G127300, Manes.05G130700, Manes.05G134200, Manes.05G135200, Manes.05G135600, Manes.05G138900, Manes.05G140300, Manes.05G142800, Manes.05G142900, Manes.05G151900, Manes.05G154300, Manes.05G162800, Manes.05G163300, Manes.05G168700, Manes.05G172200, Manes.05G175800, Manes.05G187800, Manes.05G204400, Manes.05G204900,
Manes.05G207200, Manes.06G006800, Manes.06G025500, Manes.06G027400, Manes.06G036300, Manes.06G041600, Manes.06G055500, Manes.06G056100, Manes.06G061700, Manes.06G064100, Manes.06G068700, Manes.06G073400, Manes.06G074500, Manes.06G074700, Manes.06G078900, Manes.06G080400, Manes.06G088800, Manes.06G090200, Manes.06G091200, Manes.06G094100, Manes.06G095700, Manes.06G111300, Manes.06G113100, Manes.06G120900, Manes.06G127100,
Manes.06G135600, Manes.06G139400, Manes.06G147500, Manes.06G147900, Manes.06G150700, Manes.06G157100, Manes.06G157500, Manes.06G163400, Manes.06G163900, Manes.06G166500, Manes.06G166600, Manes.06G179200, Manes.07G003000, Manes.07G009200, Manes.07G010100, Manes.07G010600, Manes.07G011000, Manes.07G011300, Manes.07G012500, Manes.07G016400, Manes.07G021400, Manes.07G039600, Manes.07G041300, Manes.07G048800, Manes.07G049900,
Manes.07G056800, Manes.07G065100, Manes.07G068600, Manes.07G071200, Manes.07G071500, Manes.07G076000, Manes.07G080500, Manes.07G104300, Manes.07G105700, Manes.07G107400, Manes.07G116000, Manes.07G117700, Manes.07G138200, Manes.07G140700, Manes.08G007100, Manes.08G012000, Manes.08G015300, Manes.08G022100, Manes.08G023600, Manes.08G028900, Manes.08G032200, Manes.08G032700, Manes.08G033600, Manes.08G034100, Manes.08G044000,
Manes.08G048100, Manes.08G048800, Manes.08G049300, Manes.08G051400, Manes.08G052400, Manes.08G057700, Manes.08G059500, Manes.08G062200, Manes.08G073700, Manes.08G074700, Manes.08G077500, Manes.08G081200, Manes.08G088300, Manes.08G088600, Manes.08G092000, Manes.08G098800, Manes.08G105100, Manes.08G105200, Manes.08G108400, Manes.08G110300, Manes.08G111800, Manes.08G117700, Manes.08G117900, Manes.08G118700, Manes.08G120500,
Manes.08G121900, Manes.08G122100, Manes.08G125900, Manes.08G138300, Manes.08G140100, Manes.08G142400, Manes.08G149000, Manes.08G151300, Manes.08G155800, Manes.08G160900, Manes.08G162600, Manes.08G168400, Manes.08G171200, Manes.09G000700, Manes.09G010100, Manes.09G010700, Manes.09G013200, Manes.09G016200, Manes.09G018200, Manes.09G037100, Manes.09G041300, Manes.09G042100, Manes.09G047600, Manes.09G050200, Manes.09G052100,
Manes.09G052200, Manes.09G056700, Manes.09G057300, Manes.09G061800, Manes.09G075800, Manes.09G076500, Manes.09G079300, Manes.09G084500, Manes.09G084900, Manes.09G085100, Manes.09G088600, Manes.09G089400, Manes.09G090400, Manes.09G091900, Manes.09G092300, Manes.09G096300, Manes.09G096800, Manes.09G099400, Manes.09G101700, Manes.09G102300, Manes.09G107100, Manes.09G114900, Manes.09G116200, Manes.09G117300, Manes.09G123200,
Manes.09G123800, Manes.09G125400, Manes.09G126900, Manes.09G131200, Manes.09G141100, Manes.09G141600, Manes.09G142400, Manes.09G151800, Manes.09G152500, Manes.09G156900, Manes.09G159200, Manes.09G161000, Manes.09G161700, Manes.09G164300, Manes.09G165200, Manes.09G178600, Manes.09G187500, Manes.09G187900, Manes.10G001400, Manes.10G003900, Manes.10G016900, Manes.10G017100, Manes.10G018700, Manes.10G020400, Manes.10G034100,
Manes.10G061800, Manes.10G063000, Manes.10G078300, Manes.10G078500, Manes.10G090200, Manes.10G097100, Manes.10G097400, Manes.10G108800, Manes.10G114100, Manes.10G117300, Manes.10G119900, Manes.10G133000, Manes.10G134000, Manes.10G134800, Manes.10G148400, Manes.10G152500, Manes.11G005000, Manes.11G015700, Manes.11G018800, Manes.11G019800, Manes.11G022400, Manes.11G024000, Manes.11G032400, Manes.11G036000, Manes.11G042300,
Manes.11G043500, Manes.11G043600, Manes.11G045800, Manes.11G048700, Manes.11G048800, Manes.11G052100, Manes.11G056000, Manes.11G057900, Manes.11G059400, Manes.11G061400, Manes.11G066300, Manes.11G068700, Manes.11G068800, Manes.11G070100, Manes.11G072500, Manes.11G078300, Manes.11G080500, Manes.11G086300, Manes.11G086800, Manes.11G087800, Manes.11G089000, Manes.11G095900, Manes.11G099600, Manes.11G101900, Manes.11G103600,
Manes.11G108800, Manes.11G118400, Manes.11G127500, Manes.11G142100, Manes.11G143800, Manes.11G145500, Manes.11G151700, Manes.11G156800, Manes.11G157200, Manes.11G163200, Manes.12G008600, Manes.12G033600, Manes.12G036300, Manes.12G044700, Manes.12G052000, Manes.12G066500, Manes.12G071200, Manes.12G071300, Manes.12G074200, Manes.12G076500, Manes.12G081500, Manes.12G084300, Manes.12G094500, Manes.12G098400, Manes.12G109000,
Manes.12G114000, Manes.12G141900, Manes.12G144300, Manes.12G148300, Manes.12G149900, Manes.12G151500, Manes.12G151800, Manes.13G007000, Manes.13G010200, Manes.13G014300, Manes.13G015500, Manes.13G021500, Manes.13G025900, Manes.13G046800, Manes.13G046900, Manes.13G048600, Manes.13G076000, Manes.13G077300, Manes.13G078300, Manes.13G083300, Manes.13G083900, Manes.13G095900, Manes.13G097800, Manes.13G103200, Manes.13G103400,
Manes.13G107800, Manes.13G119300, Manes.13G119800, Manes.13G120800, Manes.13G129000, Manes.13G130000, Manes.13G140600, Manes.13G151600, Manes.13G151700, Manes.14G009000, Manes.14G009100, Manes.14G009900, Manes.14G013200, Manes.14G018200, Manes.14G022700, Manes.14G024400, Manes.14G030200, Manes.14G035200, Manes.14G046400, Manes.14G047500, Manes.14G047900, Manes.14G053500, Manes.14G053700, Manes.14G054600, Manes.14G069200,
Manes.14G072000, Manes.14G079700, Manes.14G079800, Manes.14G082300, Manes.14G092300, Manes.14G092800, Manes.14G092900, Manes.14G095900, Manes.14G096900, Manes.14G110200, Manes.14G114900, Manes.14G123100, Manes.14G123700, Manes.14G124300, Manes.14G129300, Manes.14G129500, Manes.14G132100, Manes.14G132200, Manes.14G134300, Manes.14G138700, Manes.14G141000, Manes.14G152300, Manes.14G167500, Manes.14G169200, Manes.14G171200,
Manes.14G173600, Manes.15G002200, Manes.15G005300, Manes.15G005500, Manes.15G010400, Manes.15G011800, Manes.15G012600, Manes.15G016100, Manes.15G021600, Manes.15G021700, Manes.15G037200, Manes.15G040400, Manes.15G047200, Manes.15G052100, Manes.15G059300, Manes.15G067600, Manes.15G075400, Manes.15G079100, Manes.15G079700, Manes.15G082300, Manes.15G085900, Manes.15G086600, Manes.15G096500, Manes.15G103700, Manes.15G108700,
Manes.15G112100, Manes.15G114200, Manes.15G114300, Manes.15G117400, Manes.15G133200, Manes.15G136700, Manes.15G141100, Manes.15G141500, Manes.15G143400, Manes.15G146100, Manes.15G147400, Manes.15G154000, Manes.15G162300, Manes.15G174900, Manes.15G187400, Manes.15G188900, Manes.15G191500, Manes.16G015900, Manes.16G016700, Manes.16G017600, Manes.16G020000, Manes.16G024000, Manes.16G028200, Manes.16G030800, Manes.16G036300,
Manes.16G038500, Manes.16G039400, Manes.16G047600, Manes.16G050100, Manes.16G051800, Manes.16G052600, Manes.16G065300, Manes.16G069800, Manes.16G083800, Manes.16G086300, Manes.16G090000, Manes.16G090400, Manes.16G093500, Manes.16G099800, Manes.16G100400, Manes.16G102200, Manes.16G109800, Manes.16G112700, Manes.16G112800, Manes.16G113200, Manes.16G115100, Manes.16G119900, Manes.16G125800, Manes.16G127600, Manes.16G131600,
Manes.17G015800, Manes.17G015900, Manes.17G017300, Manes.17G040800, Manes.17G044200, Manes.17G047700, Manes.17G052600, Manes.17G055100, Manes.17G057900, Manes.17G074800, Manes.17G077800, Manes.17G083300, Manes.17G091900, Manes.17G093200, Manes.17G095400, Manes.17G097900, Manes.17G105300, Manes.17G107000, Manes.17G114400, Manes.17G114500, Manes.17G119400, Manes.17G123100, Manes.18G002800, Manes.18G007900, Manes.18G009000,
Manes.18G010200, Manes.18G010900, Manes.18G020900, Manes.18G023600, Manes.18G024000, Manes.18G026400, Manes.18G027600, Manes.18G029100, Manes.18G035300, Manes.18G038400, Manes.18G042900, Manes.18G045800, Manes.18G046500, Manes.18G055200, Manes.18G071900, Manes.18G073500, Manes.18G076200, Manes.18G076600, Manes.18G084400, Manes.18G095300, Manes.18G095400, Manes.18G098000, Manes.18G100500, Manes.18G109500, Manes.18G114000,
Manes.18G118500, Manes.18G139100, Manes.S015800, Manes.S017000, Manes.S020700, Manes.S024600, Manes.S045100, Manes.S047200, Manes.S050100, Manes.S063000, Manes.S068500, Manes.S079700, Manes.S081000, Manes.S097900, Manes.S101200, Manes.S110600

Regulon: Manes.05G087800 targets
